# Alanine, aspartate and glutamate metabolism - Mycolicibacterium frederiksbergense
KEGG pathway mfre00250
Organism: Mycolicibacterium frederiksbergense (Prokaryotes > Bacteria > Actinomycetota > Mycolicibacterium)
Genes are placed on KEGG's reference pathway by orthology. The organism may not use every step.
Only part of this genome's gene assignments is listed here.
Class: Metabolism > Amino acid metabolism

## Reactions
- 4-Aminobutanoate <=> Succinate semialdehyde. 4-Aminobutanoate + 2-Oxoglutarate <=> Succinate semialdehyde + L-Glutamate (R01648, EC 2.6.1.19). Catalysed by 4-aminobutyrate aminotransferase / (S)-3-amino-2-methylpropionate transaminase / 5-aminovalerate transaminase: gabT (EXE63_31390).
- L-Glutamate <=> Ammonia + 2-Oxoglutarate. L-Glutamate + NADP+ + H2O <=> 2-Oxoglutarate + Ammonia + NADPH + H+ (R00248, EC 1.4.1.13). Catalysed by glutamate synthase (NADPH) small chain: EXE63_27140.
- L-Glutamine + 2-Oxoglutarate => L-Glutamate. 2 L-Glutamate + NADP+ <=> L-Glutamine + 2-Oxoglutarate + NADPH + H+ (R00114, EC 1.4.1.13). Catalysed by glutamate synthase (NADPH) small chain: EXE63_27140.
- L-Glutamate => L-Glutamine. ATP + L-Glutamate + Ammonia <=> ADP + Orthophosphate + L-Glutamine (R00253, EC 6.3.1.2). Catalysed by glutamine synthetase: EXE63_25110.
- L-Glutamine => Ammonia + L-Glutamate. L-Glutamine + H2O <=> L-Glutamate + Ammonia (R00256, EC 3.5.1.2, 6.3.5.5). Catalysed by glutaminase: glsA (EXE63_23795); carbamoyl-phosphate synthase large subunit: carB (EXE63_30955); carbamoyl-phosphate synthase small subunit: carA (EXE63_30960); phosphoribosylformylglycinamidine synthase subunit PurQ / glutaminase: purQ (EXE63_19595).
- L-Glutamine => Carbamoyl phosphate. 2 ATP + L-Glutamine + HCO3- + H2O <=> 2 ADP + Orthophosphate + L-Glutamate + Carbamoyl phosphate (R00575, EC 6.3.5.5). Catalysed by carbamoyl-phosphate synthase large subunit: carB; carbamoyl-phosphate synthase small subunit: carA.
- L-Glutamine => D-Glucosamine 6-phosphate. L-Glutamine + D-Fructose 6-phosphate <=> L-Glutamate + D-Glucosamine 6-phosphate (R00768, EC 2.6.1.16). Catalysed by glutamine---fructose-6-phosphate transaminase (isomerizing): glmS (EXE63_08710).
- (S)-1-Pyrroline-5-carboxylate <=> L-Glutamate. (S)-1-Pyrroline-5-carboxylate + NAD+ + 2 H2O <=> L-Glutamate + NADH + H+ (R00707, EC 1.2.1.88). Catalysed by 1-pyrroline-5-carboxylate dehydrogenase: pruA (EXE63_22940).
- (S)-1-Pyrroline-5-carboxylate <=> L-Glutamate. (S)-1-Pyrroline-5-carboxylate + NADP+ + 2 H2O <=> L-Glutamate + NADPH + H+ (R00708, EC 1.2.1.88). Catalysed by 1-pyrroline-5-carboxylate dehydrogenase: pruA.
- Pyruvate => L-Alanine. L-Alanine + NAD+ + H2O <=> Pyruvate + Ammonia + NADH + H+ (R00396, EC 1.4.1.1). Catalysed by alanine dehydrogenase: ald (EXE63_32325).
- N-(L-Arginino)succinate => Fumarate. N-(L-Arginino)succinate <=> Fumarate + L-Arginine (R01086, EC 4.3.2.1). Catalysed by argininosuccinate lyase: argH (EXE63_27620).
